# Amino acid metabolism > biosynthesis > pyruvate family > alanine

Organism: Lolium perenne
Source: MapMan bin assignment (PLAZA 5.0)

Amino acid metabolism > biosynthesis > pyruvate family > alanine > alanine aminotransferase (4):
V3.Lp_chr1_0G6938 V3.Lp_chr1_0G6940 V3.Lp_chr2_0G4992 V3.Lp_chr5_0G13380

Identifier: 4.1.3.1
Parent bin: Amino acid metabolism > biosynthesis > pyruvate family
Child terms with annotated genes: Amino acid metabolism > biosynthesis > pyruvate family > alanine > alanine aminotransferase (4)
